Exopolysaccharide biosynthesis - Nocardioides dokdonensis
KEGG pathway ndk00543
Organism: Nocardioides dokdonensis (Prokaryotes > Bacteria > Actinomycetota > Nocardioides)
Genes are placed on KEGG's reference pathway by orthology. The organism may not use every step.
Class: Metabolism > Glycan biosynthesis and metabolism

Genes
- wecA_2 (I601_3933): Decaprenyl-phosphate N-acetylglucosaminephosphotransferase [K02851; EC 2.7.8.33, 2.7.8.35]
- icaA (I601_0184): Poly-beta-1,6-N-acetyl-D-glucosamine synthase [K11936; EC 2.4.1.-]
